EMBL GEMs Herbaspirillum rhizosphaerae UMS 37: Membrane Metabolism
Organism: Herbaspirillum rhizosphaerae UMS 37
11 reactions and 2 genes.
The model file names no subsystems; reactions are grouped by the subsystem or pathway that their identifiers have in BiGG, VMH, KEGG or MetaCyc, so a group may be only a fragment of its pathway.

- 3 H+ + (S)-Methylmalonyl-CoA + 2 Nicotinamide adenine dinucleotide phosphate - reduced + Arachidic acid -> CO2 + Coenzyme A + H2O + 2 Nicotinamide adenine dinucleotide phosphate + Methyl behenic acid in the cytosol. FASm220, encoded by WP_050477827.1.
- 3 H+ + (S)-Methylmalonyl-CoA + 2 Nicotinamide adenine dinucleotide phosphate - reduced + Methyl behenic acid -> CO2 + Coenzyme A + H2O + 2 Nicotinamide adenine dinucleotide phosphate + Dimethyl lignoceric acid in the cytosol. FASm240, encoded by WP_050477827.1.
- 3 H+ + (S)-Methylmalonyl-CoA + 2 Nicotinamide adenine dinucleotide phosphate - reduced + Dimethyl lignoceric acid -> CO2 + Coenzyme A + H2O + 2 Nicotinamide adenine dinucleotide phosphate + Tri-methyl hexacosanoate in the cytosol. FASm260, encoded by WP_050477827.1.
- 3 H+ + (S)-Methylmalonyl-CoA + 2 Nicotinamide adenine dinucleotide phosphate - reduced + Tri-methyl hexacosanoate -> CO2 + Coenzyme A + H2O + 2 Nicotinamide adenine dinucleotide phosphate + Tetra-methyl octacosanoate in the cytosol. FASm280, encoded by WP_050477827.1.
- 2 H+ + 2 Tetra-methyl octacosanoate + Phthiocerol A -> 2 H2O + Phthiocerol dimycocerosate A (Mtb) in the cytosol. PDIMAS, no gene assigned.
- 5 L Glutamyl L alanine -> L-Alanine + 5-Oxoproline in the cytosol. GGLUCT2, no gene assigned.
- Acyl carrier protein + Arachidyl coenzyme A <-> Coenzyme A + Eicosanoyl-ACP (n-C20:0) in the cytosol. ARACHTA, no gene assigned.
- 14 H+ + 2 Malonyl-CoA + 2 (S)-Methylmalonyl-CoA + 10 Nicotinamide adenine dinucleotide phosphate - reduced + Eicosanoyl-ACP (n-C20:0) -> 2 CO2 + 4 Coenzyme A + 5 H2O + 10 Nicotinamide adenine dinucleotide phosphate + Phthiocerol precursor bound ACP in the cytosol. PREPTHS, no gene assigned.
- H2O + Phthiocerol precursor bound ACP -> Acyl carrier protein + H+ + Phthiocerol precursor in the cytosol. PREPHACPH, encoded by WP_050478194.1.
- H+ + Phthiocerol precursor -> CO2 + Phthiodolone in the cytosol. PHTHDLS, no gene assigned.
- S-Adenosyl-L-methionine + Nicotinamide adenine dinucleotide phosphate - reduced + Phthiodolone -> S-Adenosyl-L-homocysteine + Nicotinamide adenine dinucleotide phosphate + Phthiocerol A in the cytosol. PHTHS, no gene assigned.

Genes: WP_050477827.1, WP_050478194.1